Organism: Oceanisphaera psychrotolerans. Proteins placed by automatic annotation (unreviewed entries).

Other members. Genes: tyrA (BFR47_03460, A0A1J4QC64)

Pathway: prephenate biosynthesis (metabolic intermediate biosynthesis) in Oceanisphaera psychrotolerans.
